A KEGG organism pathway
Organism: Sporosarcina pasteurii (Prokaryotes > Bacteria > Bacilli > Sporosarcina)
Genes are placed on KEGG's reference pathway by orthology. The organism may not use every step.

[Reactions]
- 2-Hydroxy-2,4-pentadienoate => 4-Hydroxy-2-oxopentanoate. 2-Hydroxy-2,4-pentadienoate + H2O <=> 4-Hydroxy-2-oxopentanoate (R02601, EC 4.2.1.80). Catalysed by 2-keto-4-pentenoate hydratase: E2C16_00160, E2C16_04450, E2C16_12290.
- 4-Hydroxy-2-oxopentanoate => Acetaldehyde. Acetaldehyde + Pyruvate <=> 4-Hydroxy-2-oxopentanoate (R00750, EC 4.1.3.39). Catalysed by 4-hydroxy 2-oxovalerate aldolase: dmpG (E2C16_04460), dmpG (E2C16_12280).
- Acetaldehyde <=> Acetyl-CoA. Acetaldehyde + CoA + NAD+ <=> Acetyl-CoA + NADH + H+ (R00228, EC 1.2.1.10). Catalysed by acetaldehyde dehydrogenase: E2C16_04455, E2C16_12285.
- 2-(1,2-Epoxy-1,2-dihydrophenyl)acetyl-CoA <=> 2-Oxepin-2(3H)-ylideneacetyl-CoA (R09837, EC 5.3.3.18). Catalysed by 2-(1,2-epoxy-1,2-dihydrophenyl)acetyl-CoA isomerase: E2C16_00745.
- 3-Oxo-5,6-dehydrosuberyl-CoA => 5-Carboxy-2-pentenoyl-CoA. 3-Oxo-5,6-dehydrosuberyl-CoA + CoA <=> 5-Carboxy-2-pentenoyl-CoA + Acetyl-CoA (R09839, EC 2.3.1.223). Catalysed by 2-(1,2-epoxy-1,2-dihydrophenyl)acetyl-CoA isomerase: E2C16_00745.
- (3S)-3-Hydroxyadipyl-CoA => 3-Oxoadipyl-CoA. (3S)-3-Hydroxyadipyl-CoA + NAD+ <=> 3-Oxoadipyl-CoA + NADH + H+ (R06941, EC 1.1.1.157). Catalysed by 3-hydroxybutyryl-CoA dehydrogenase: E2C16_04415, E2C16_11670.
- Phenylpyruvate <=> L-Phenylalanine. L-Phenylalanine + 2-Oxoglutarate <=> Phenylpyruvate + L-Glutamate (R00694, EC 2.6.1.1, 2.6.1.9). Catalysed by aspartate aminotransferase: E2C16_07320; histidinol-phosphate aminotransferase: E2C16_07425.
- D-Phenylalanine <=> Phenylpyruvate. D-Phenylalanine + 2-Oxoglutarate <=> Phenylpyruvate + D-Glutamate (R01582, EC 2.6.1.21). Catalysed by D-alanine transaminase: dat (E2C16_02510).
- 2-Phenylacetamide => Phenylacetic acid. 2-Phenylacetamide + H2O <=> Phenylacetic acid + Ammonia (R02540, EC 3.5.1.4). Catalysed by amidase: E2C16_12060.
- Phenylethyl alcohol <=> Phenylacetaldehyde. Phenylethyl alcohol + NAD+ <=> Phenylacetaldehyde + NADH + H+ (R02611, EC 1.1.1.90). Catalysed by aryl-alcohol dehydrogenase: E2C16_10850.

[Compounds on the reference map, across all species]
Pyruvate; Acetyl-CoA; Succinate; L-Phenylalanine; L-Tyrosine; Acetaldehyde; Succinyl-CoA; Fumarate; Phenylpyruvate; trans-Cinnamate; Benzoyl-CoA; Phenylacetyl-CoA; 2-Hydroxy-2,4-pentadienoate; Phenylacetaldehyde; 4-Hydroxyphenylacetate; 3-(2-Hydroxyphenyl)propanoate; trans-2-Hydroxycinnamate; alpha-Oxo-benzeneacetic acid; 3-Oxoadipyl-CoA; D-Phenylalanine; 2-Phenylacetamide; 2-Hydroxy-3-phenylpropenoate; N-Acetyl-L-phenylalanine; 4-Hydroxy-2-oxopentanoate; 3-(2,3-Dihydroxyphenyl)propanoate; Phenylacetylglutamine; 2-Hydroxy-6-oxonona-2,4-diene-1,9-dioate; Phenethylamine; 3-Hydroxyphenylacetate; Phenylacetylglycine; Phenyllactate; Phenylpropanoate; 2-Hydroxyphenylacetate; Phenylethyl alcohol; 2,6-Dihydroxyphenylacetate; Phenylacetic acid; 3-(3-Hydroxyphenyl)propanoic acid; cis-3-(Carboxy-ethyl)-3,5-cyclo-hexadiene-1,2-diol; trans-3-Hydroxycinnamate; cis-3-(3-Carboxyethenyl)-3,5-cyclohexadiene-1,2-diol; trans-2,3-Dihydroxycinnamate; 2-Hydroxy-6-ketononatrienedioate; 5-Carboxy-2-pentenoyl-CoA; (3S)-3-Hydroxyadipyl-CoA; Phenylglyoxylyl-CoA; 3-Oxo-5,6-dehydrosuberyl-CoA; 3-Oxo-5,6-dehydrosuberyl-CoA semialdehyde; 2-Oxepin-2(3H)-ylideneacetyl-CoA; 2-(1,2-Epoxy-1,2-dihydrophenyl)acetyl-CoA; Polyporic acid

Name of this pathway: Phenylalanine metabolism - Sporosarcina pasteurii
KEGG pathway spae00360
Class: Metabolism > Amino acid metabolism

[Related pathways]
- Glycolysis / Gluconeogenesis; Citrate cycle (TCA cycle); Tyrosine metabolism; Benzoate degradation; Phenylalanine, tyrosine and tryptophan biosynthesis; Styrene degradation
